L-glutamate biosynthesis via GLT pathway in Mycena chlorophos

Class: Amino-acid biosynthesis. Proteins placed by automatic annotation (unreviewed entries).

Sub-pathway: L-glutamate from 2-oxoglutarate and L-glutamine (NAD(+) route)
Step 1 of 1: glutamate synthase (NADH) (EC 1.4.1.14). Genes: HMN09_00038000 (A0A8H6TP21)
  2 L-glutamate + NAD(+) = L-glutamine + 2-oxoglutarate + NADH + H(+) [RHEA:13753]
